Organism: Neomesorhizobium albiziae. Proteins placed by automatic annotation (unreviewed entries).

Member: glutathione gamma-glutamate hydrolase (EC 3.4.19.13); gamma-glutamyltransferase (EC 2.3.2.2). Genes: SAMN04488498_105109 (A0A1I3YR52)
  an S-substituted glutathione + H2O = an S-substituted L-cysteinylglycine + L-glutamate [RHEA:59468]
  glutathione + H2O = L-cysteinylglycine + L-glutamate [RHEA:28807]
  an N-terminal (5-L-glutamyl)-[peptide] + an alpha-amino acid = 5-L-glutamyl amino acid + an N-terminal L-alpha-aminoacyl-[peptide] [RHEA:23904]

Pathway: glutathione metabolism (sulfur metabolism) in Neomesorhizobium albiziae.
